Glycosylphosphatidylinositol-anchor biosynthesis in Gossypium hirsutum

Class: Glycolipid biosynthesis. Proteins placed by automatic annotation (unreviewed entries).

Other members. Genes: LOC107889289 (A0A1U8HT06), LOC107895587 (A0A1U8IKE6), LOC107906399 (A0A1U8JKN7), LOC107918195 (A0A1U8KL22), LOC107922570 (A0A1U8L4W5), LOC107925834 (A0A1U8LBR8), LOC107925072 (A0A1U8LCL8), LOC107926738 (A0A1U8LEW8), LOC107927113 (A0A1U8LG63), LOC107928962 (A0A1U8LMH6), LOC107929137 (A0A1U8LN45), LOC107930403 (A0A1U8LWC2), LOC107934159 (A0A1U8M5G6), LOC107936803 (A0A1U8MHM9), LOC107937815 (A0A1U8ML07), LOC107939591 (A0A1U8MNK3), LOC107946762 (A0A1U8NFF3), LOC107950408 (A0A1U8NRZ6), LOC107951694 (A0A1U8NTJ6), LOC107958588 (A0A1U8PFF9), LOC107959595 (A0A1U8PIZ7), LOC107959467 (A0A1U8PLE6), LOC107963897 (A0A1U8PXP7)
